MapMan bin: Coenzyme metabolism > iron-sulfur cluster assembly machinery > mitochondrial ISC system > assembly phase > assembly factor (ISD11)
Species: Davidia involucrata
Database: MapMan bin assignment (PLAZA 5.0)
Identifier: 7.11.2.1.4
Parent bin: Coenzyme metabolism > iron-sulfur cluster assembly machinery > mitochondrial ISC system > assembly phase

Genes assigned to this bin (2):
- Dinv10689
- Dinv38784
